# Predicted complex CLDN7-NDUFAF6
Organism: Homo sapiens
Complex Portal accession: CPX-16341

Components:
- CLDN7 (Claudin-7, UniProt O95471)
- NDUFAF6 (NADH dehydrogenase (ubiquinone) complex I, assembly factor 6, UniProt Q330K2)

hu.MAP: huMAP3_08620.1
Evidence: machine learning method evidence used in automatic assertion (ECO:0008004)